Lysine biosynthesis in Aquaspirillum LM1

Genome GCF_002002905.1 (Betaproteobacteria); 11 of 12 orthologous groups present.

- MetL1, Aspartate kinase (COG0527; EC 2.7.2.4): BXU06_RS02755 (WP_077296599.1, 408 aa)
- Asd, Aspartate-semialdehyde dehydrogenase (COG0136; EC 1.2.1.11): BXU06_RS05205 (WP_150125266.1, 370 aa), BXU06_RS05565 (WP_171982117.1, 322 aa)
- DapA, 4-hydroxy-tetrahydrodipicolinate synthase (COG0329; EC 4.3.3.7): BXU06_RS10480 (WP_077299323.1, 291 aa), BXU06_RS14235 (WP_077301038.1, 296 aa)
- DapB, 4-hydroxy-tetrahydrodipicolinate reductase (COG0289; EC 1.17.1.8): BXU06_RS10450 (WP_077299311.1, 268 aa)
- DapD, Tetrahydrodipicolinate N-succinyltransferase (COG2171; EC 2.3.1.117): BXU06_RS00815 (WP_077296063.1, 273 aa)
- DapF, Diaminopimelate epimerase (COG0253; EC 5.1.1.7): BXU06_RS08075 (WP_077298500.1, 277 aa)
- LysA, Diaminopimelate decarboxylase (COG0019; EC 4.1.1.20): BXU06_RS09360 (WP_077298922.1, 383 aa), BXU06_RS15075 (WP_077302955.1, 417 aa)
- ARO8, 2-aminoadipate aminotransferase (COG1167; EC 2.6.1.39): BXU06_RS05930 (WP_077297735.1, 479 aa), BXU06_RS06190 (WP_077297834.1, 474 aa), BXU06_RS06595 (WP_077297977.1, 385 aa), BXU06_RS09020 (WP_077298815.1, 482 aa), BXU06_RS09265 (WP_171982176.1, 473 aa), BXU06_RS12600 (WP_171982218.1, 495 aa), BXU06_RS16190 (WP_150125248.1, 465 aa), BXU06_RS16610 (WP_077302240.1, 483 aa)
- LysX, LysW-2-aminoadipate ligase (COG0189; EC 6.3.2.43): BXU06_RS12035 (WP_077299871.1, 301 aa), BXU06_RS13675 (WP_077300753.1, 314 aa)
- Lys2b, 2-aminoadipate reductase (COG3320; EC 1.2.1.31): BXU06_RS11750 (WP_077299746.1, 1528 aa)
- Saccharopine reductase, EC 1.5.1.10 (COG1748): BXU06_RS11720 (WP_077299734.1, 647 aa), BXU06_RS11725 (WP_077299736.1, 385 aa)
Not found in this genome: AbgB (COG1473)
